One subsystem of EMBL GEMs Clostridium estertheticum subsp estertheticum DSM 8809, a genome-scale metabolic model of Clostridium estertheticum subsp estertheticum DSM 8809: 3 reactions and 1 gene.
The model file names no subsystems; reactions are grouped by the subsystem or pathway that their identifiers have in BiGG, VMH, KEGG or MetaCyc, so a group may be only a fragment of its pathway.

1. Benzoylsuccinyl-CoA thiolase
   CoA + 4 H+ + O-Succinylbenzoyl-CoA ⇌ Succinyl-CoA + Benzoyl-CoA  (cytosol)

2. Succinyl:benzoate CoA transferase
   4 H+ + Succinyl-CoA + Benzoate ⇌ Succinate + Benzoyl-CoA  (cytosol)
   Genes: LL032_RS18525 [WP_071613027_1]

3. Succinyl:4-hydroxybenzoate CoA transferase
   4-Hydroxybenzoate + Succinyl-CoA ⇌ Succinate + 4 hydroxybenoyl CoA  (cytosol)
   Genes: LL032_RS18525 [WP_071613027_1]

Subsystem: Aromatic Compound degradation